Citric Acid Cycle in Helicobacter heilmannii
Subsystem of EMBL GEMs Helicobacter heilmannii, a genome-scale metabolic model of Helicobacter heilmannii. It holds 5 reactions and 4 genes.
The model file names no subsystems; reactions are grouped by the subsystem or pathway that their identifiers have in BiGG, VMH, KEGG or MetaCyc, so a group may be only a fragment of its pathway.

1. Citrate synthase (CS), EC 2.3.3.3
   Acetyl-CoA + H2O + Oxaloacetate → Citrate + Coenzyme A + H+  (cytosol)
   Genes: AOG36_RS05750

2. Aconitase (ACONT), EC 4.2.1.3
   Citrate ⇌ Isocitrate  (cytosol)
   Genes: acnB

3. Isocitrate dehydrogenase (NADP) (ICDHyr), EC 1.1.1.42
   Isocitrate + Nicotinamide adenine dinucleotide phosphate ⇌ 2-Oxoglutarate + CO2 + Nicotinamide adenine dinucleotide phosphate - reduced  (cytosol)
   Genes: icd

4. Fumarase (FUM), EC 4.2.1.2
   Fumarate + H2O ⇌ L-Malate  (cytosol)
   Genes: fumC

5. Succinyl-CoA synthetase (ADP-forming) (SUCOAS), EC 6.2.1.5
   ATP + Coenzyme A + Succinate ⇌ ADP + Phosphate + Succinyl-CoA  (cytosol)